Solute transport > carrier-mediated transport > CDF superfamily > CaCA family > cation antiporter (CAX)
Schrenkiella parvula, MapMan bin assignment (PLAZA 5.0)

Identifier: 24.2.9.1.1
Parent bin: Solute transport > carrier-mediated transport > CDF superfamily > CaCA family

Genes assigned to this bin (5):
- Sp1g41310
- Sp3g11520
- Sp4g20490
- Sp5g10410
- Sp6g40770
